A KEGG organism pathway
Organism: Bacillus velezensis YAU B9601-Y2 (Prokaryotes > Bacteria > Bacilli > Bacillus)
Derived from the reference map by orthology, which does not show that the pathway is active here.

[Genes]
- secY (MUS_0144): preprotein translocase subunit [K03076]
- secE (MUS_0111): preprotein translocase subunit [K03073]
- MUS_3690: hypothetical protein [K03075]
- secD (MUS_3029): Protein-export membrane protein [K12257]
- yajC (MUS_3036): preprotein translocase subunit [K03210]
- yqjG (MUS_2682): OxaA-like protein precursor [K03217]
- spoIIIJ (MUS_4504): OxaA-like protein precursor [K03217]
- secA (MUS_3873): preprotein translocase SecA subunit [K03070; EC 7.4.2.8]
- ffh (MUS_1749): signal recognition particle, subunit [K03106; EC 3.6.5.4]
- ftsY (MUS_1746): signal recognition particle receptor [K03110]
- tatAD (MUS_0249): sec-independent protein translocase protein [K03116]
- tatAY (MUS_0611): sec-independent protein translocase protein [K03116]
- tatAC (MUS_0250): sec-independent protein translocase protein [K03118]
- tatCY (MUS_0612): sec-independent protein translocase protein [K03118]
- sipV (MUS_1103): signal peptidase I [K03100; EC 3.4.21.89]
- sipT (MUS_1525): signal peptidase I [K03100; EC 3.4.21.89]
- sipS (MUS_2581): signal peptidase I [K03100; EC 3.4.21.89]
- lspA (MUS_1693): signal peptidase II [K03101; EC 3.4.23.36]
- sipW (MUS_2760): signal peptidase I [K13280; EC 3.4.21.89]

The pathway described above: Protein export - Bacillus velezensis YAU B9601-Y2
KEGG pathway bqy03060
Class: Genetic Information Processing > Folding, sorting and degradation
